Pathway: Steroid degradation - Mycolicibacterium chitae
KEGG pathway mcht00984
Organism: Mycolicibacterium chitae (Prokaryotes > Bacteria > Actinomycetota > Mycolicibacterium)
Derived from the reference map by orthology, which does not show that the pathway is active here.
Class: Metabolism > Xenobiotics biodegradation and metabolism

Reactions:
* Cholesterol => Cholest-4-en-3-one. Cholesterol + Oxygen <=> Cholest-4-en-3-one + Hydrogen peroxide (R01459, EC 1.1.3.6). Catalysed by cholesterol oxidase: MCHIJ_51920.
* Cholest-4-en-3-one => Delta4-Dafachronic acid. Cholest-4-en-3-one + 6 Reduced ferredoxin + 6 H+ + 3 Oxygen <=> Delta4-Dafachronic acid + 6 Oxidized ferredoxin + 4 H2O (R11357, EC 1.14.15.29). Catalysed by cholest-4-en-3-one 26-monooxygenase: MCHIJ_19700, MCHIJ_38240.
* Androstenedione => Androsta-1,4-diene-3,17-dione. Androstenedione + Acceptor <=> Androsta-1,4-diene-3,17-dione + Reduced acceptor (R09884, EC 1.3.99.4). Catalysed by 3-oxosteroid 1-dehydrogenase: ksdD (MCHIJ_19770), MCHIJ_29350, MCHIJ_48880, MCHIJ_12910, MCHIJ_12930.
* Androsta-1,4-diene-3,17-dione => 9alpha-Hydroxyandrosta-1,4-diene-3,17-dione. Androsta-1,4-diene-3,17-dione + 2 Reduced ferredoxin + 2 H+ + Oxygen <=> 9alpha-Hydroxyandrosta-1,4-diene-3,17-dione + 2 Oxidized ferredoxin + H2O (R09860, EC 1.14.15.30). Catalysed by 3-ketosteroid 9alpha-monooxygenase subunit A: kshA (MCHIJ_20060), MCHIJ_21220, MCHIJ_47580, MCHIJ_12900; 3-ketosteroid 9alpha-monooxygenase subunit B: kshB (MCHIJ_19280), MCHIJ_12540, MCHIJ_12740.
* 3-Hydroxy-9,10-secoandrosta-1,3,5(10)-triene-9,17-dione => 3,4-Dihydroxy-9,10-secoandrosta-1,3,5(10)-triene-9,17-dione. 3-Hydroxy-9,10-secoandrosta-1,3,5(10)-triene-9,17-dione + Reduced FMN + Oxygen <=> 3,4-Dihydroxy-9,10-secoandrosta-1,3,5(10)-triene-9,17-dione + FMN + H2O (R09819, EC 1.14.14.12). Catalysed by 3-hydroxy-9,10-secoandrosta-1,3,5(10)-triene-9,17-dione monooxygenase: MCHIJ_19290, MCHIJ_42100, MCHIJ_12750; 3-hydroxy-9,10-secoandrosta-1,3,5(10)-triene-9,17-dione monooxygenase reductase component: MCHIJ_19320.
* 3,4-Dihydroxy-9,10-secoandrosta-1,3,5(10)-triene-9,17-dione => 3-Hydroxy-5,9,17-trioxo-4,5:9,10-disecoandrosta-1(10),2-dien-4-oate. 3,4-Dihydroxy-9,10-secoandrosta-1,3,5(10)-triene-9,17-dione + Oxygen <=> 3-Hydroxy-5,9,17-trioxo-4,5:9,10-disecoandrosta-1(10),2-dien-4-oate (R04597, EC 1.13.11.25). Catalysed by 3,4-dihydroxy-9,10-secoandrosta-1,3,5(10)-triene-9,17-dione 4,5-dioxygenase: MCHIJ_19310, MCHIJ_12760.
* 3-Hydroxy-5,9,17-trioxo-4,5:9,10-disecoandrosta-1(10),2-dien-4-oate => 3-[(3aS,4S,7aS)-7a-Methyl-1,5-dioxo-octahydro-1H-inden-4-yl]propanoate. 3-Hydroxy-5,9,17-trioxo-4,5:9,10-disecoandrosta-1(10),2-dien-4-oate + H2O <=> 3-[(3aS,4S,7aS)-7a-Methyl-1,5-dioxo-octahydro-1H-inden-4-yl]propanoate + (2Z,4Z)-2-Hydroxyhexa-2,4-dienoate (R09883, EC 3.7.1.17). Catalysed by 4,5:9,10-diseco-3-hydroxy-5,9,17-trioxoandrosta-1(10),2-diene-4-oate hydrolase: MCHIJ_19300.
* 3-[(3aS,4S,7aS)-7a-Methyl-1,5-dioxo-octahydro-1H-inden-4-yl]propanoate => 3-[(3aS,4S,7aS)-7a-Methyl-1,5-dioxo-octahydro-1H-inden-4-yl]propanoyl-CoA. ATP + 3-[(3aS,4S,7aS)-7a-Methyl-1,5-dioxo-octahydro-1H-inden-4-yl]propanoate + CoA <=> AMP + Diphosphate + 3-[(3aS,4S,7aS)-7a-Methyl-1,5-dioxo-octahydro-1H-inden-4-yl]propanoyl-CoA (R10769, EC 6.2.1.41). Catalysed by HIP---CoA ligase: fadD3 (MCHIJ_19460), MCHIJ_29620.
* Cholest-4-en-3-one => (25R)-3-Oxocholest-4-en-26-oate. Cholest-4-en-3-one + 6 Reduced [2Fe-2S] ferredoxin + 3 Oxygen <=> (25R)-3-Oxocholest-4-en-26-oate + 6 Oxidized [2Fe-2S] ferredoxin + 4 H2O (R11361, EC 1.14.15.28). Catalysed by cholest-4-en-3-one 26-monooxygenase: MCHIJ_20130.
* Cholesterol => Cholest-4-en-3-one. Cholesterol + NAD+ <=> Cholest-4-en-3-one + NADH + H+ (R09920, EC 1.1.1.145, 5.3.3.1). Catalysed by 3beta-hydroxy-Delta5-steroid dehydrogenase / steroid Delta-isomerase: MCHIJ_25440.
* 5alpha-Androstane-3,17-dione => Androstenedione. 5alpha-Androstane-3,17-dione + Acceptor <=> Androstenedione + Reduced acceptor (R01834, EC 1.3.99.5). Catalysed by 3-oxo-5alpha-steroid 4-dehydrogenase: MCHIJ_37430, MCHIJ_12690.
* 5-Androstene-3,17-dione <=> Androstenedione (R09955, EC 5.3.3.1). Catalysed by steroid Delta-isomerase: MCHIJ_25210, MCHIJ_42680.

Compounds on the reference map, across all species:
Cholesterol; Androstenedione; Testosterone; Cholest-4-en-3-one; 5alpha-Androstane-3,17-dione; Dehydroepiandrosterone; 3,4-Dihydroxy-9,10-secoandrosta-1,3,5(10)-triene-9,17-dione; 3-Hydroxy-5,9,17-trioxo-4,5:9,10-disecoandrosta-1(10),2-dien-4-oate; Epiandrosterone; 2-Hydroxy-cis-hex-2,4-dienoate; 9alpha-Hydroxyandrosta-1,4-diene-3,17-dione; 3-Hydroxy-9,10-secoandrosta-1,3,5(10)-triene-9,17-dione; Androsta-1,4-diene-3,17-dione; 3-[(3aS,4S,7aS)-7a-Methyl-1,5-dioxo-octahydro-1H-inden-4-yl]propanoate; 5-Androstene-3,17-dione; 3-[(3aS,4S,7aS)-7a-Methyl-1,5-dioxo-octahydro-1H-inden-4-yl]propanoyl-CoA; (25R)-3-Oxocholest-4-en-26-oate; Delta4-Dafachronic acid

Related pathways:
* Steroid biosynthesis; Xylene degradation
